Glycolysis / Gluconeogenesis - Kothea flammea SH139
KEGG pathway kfm00010
Organism: Kothea flammea SH139
Genes are placed on KEGG's reference pathway by orthology. The organism may not use every step.
Only part of this genome's gene assignments is listed here.
Class: Metabolism > Carbohydrate metabolism

Reactions:
  Enzyme N6-(dihydrolipoyl)lysine <=> Enzyme N6-(lipoyl)lysine. Enzyme N6-(dihydrolipoyl)lysine + NAD+ <=> Enzyme N6-(lipoyl)lysine + NADH + H+ (R07618, EC 1.8.1.4). Catalysed by dihydrolipoyl dehydrogenase: lpdA (SH139x_002904).
  Acetate => Acetyl-CoA. ATP + Acetate + CoA <=> AMP + Diphosphate + Acetyl-CoA (R00235, EC 6.2.1.1). Catalysed by acetyl-CoA synthetase: acs (SH139x_004119).
  D-Glucose 1-phosphate <=> alpha-D-Glucose 6-phosphate (R00959, EC 5.4.2.2). Catalysed by phosphoglucomutase: SH139x_002421.
